# Pyroxd1
Organism: Rattus norvegicus (translated from human by orthology)
Evidence: text mining, prediction, high-throughput screens or automatic expansion of pathway diagrams; not curated as such by hand
Identifier: F1LR31

Text-mined or predicted regulation:
1. Transcription factors without a cited paper, each regulates transcription of Pyroxd1: A0A8I5ZMQ8, Foxa1, Gata3, Hnf4a, Spi1 [PAZAR, DoRothEA confidence D]; A0A8I5ZPH2 [ReMap, DoRothEA confidence D]; Ets1 [JASPAR, PAZAR, DoRothEA confidence C]